698961.3 (emmamglass/bacterialvaginosis_interactions): Riboflavin metabolism
Organism: Gardnerella bretellae
4 reactions and 3 genes.
The model file names no subsystems; reactions are grouped by the subsystem or pathway that their identifiers have in BiGG, VMH, KEGG or MetaCyc, so a group may be only a fragment of its pathway.
Gene identifiers with a prefix, such as gva:HMPREF0424_0288, appear to be sequence matches in KEGG and can belong to other species.

1. ATP:riboflavin 5'-phosphotransferase (rxn32424_c), EC 2.7.1.26
   Riboflavin + ATP <=> FMN + ADP  (cytosol)
   Genes: gva:HMPREF0424_0288 or sbr:SY1_23010

2. ATP:FMN adenylyltransferase (rxn33129_c), EC 2.7.7.2
   ATP + FMN => FAD + PPi  (cytosol)
   Genes: gva:HMPREF0424_0288 or sbr:SY1_23010

3. 5-amino-6-(5-phosphoribitylamino)uracil phosphatase (rxn31834_c), EC 3.1.3.-, 3.1.3.104
   5-Amino-6--5-phosphoribitylaminouracil + H2O => 4--1-D-Ribitylamino-5-aminouracil + Phosphate  (cytosol)
   Genes: lbw:C3V36_08805

4. FAD nucleotidohydrolase (rxn00121_c), EC 3.6.1.18, 3.6.1.9
   FAD + H2O => FMN + AMP + 2 H+  (cytosol)

Genes: gva:HMPREF0424_0288, sbr:SY1_23010, lbw:C3V36_08805